One subsystem of 16bestgem Pylaiella littoralis, a genome-scale metabolic model of Pylaiella littoralis: 4 reactions and 19 genes.

- GMP + H2O → guanosine + phosphate in the cytosol. 5'-nucleotidase, encoded by (P_littoralis_Contig241_31_1) or (P_littoralis_Contig26_68_2) or (P_littoralis_Contig10_256_4) or (P_littoralis_Contig142_117_4 and P_littoralis_Contig288_51_1) or (P_littoralis_Contig96_51_2) or (P_littoralis_Contig570_13_9) or (P_littoralis_Contig161_8_5) or (P_littoralis_Contig162_36_1) or (P_littoralis_Contig199_27_4) or (P_littoralis_Contig164_52_1).
- guanosine + H2O → D-ribofuranose + guanine in the cytosol. guanosine hydrolase, encoded by (P_littoralis_Contig390_17_2) or (P_littoralis_Contig142_56_1) or (P_littoralis_Contig733_19_5).
- H+ + H2O + guanine → ammonium + xanthine in the cytosol. Guanine aminohydrolase, encoded by (P_littoralis_Contig359_31_1) or (P_littoralis_Contig181_73_1) or (P_littoralis_Contig137_5_2).
- xanthine + NAD+ + H2O ⇌ urate + NADH + H+ in the cytosol. xanthine:NAD+ oxidoreductase, encoded by (P_littoralis_Contig974_13_4) or (P_littoralis_Contig215_54_1).

Subsystem: guanosine nucleotides degradation II